MapMan bin: Chromatin organisation > post-translational histone modification > histone phosphorylation > protein kinase (MLK)
Species: Glycine max
Database: MapMan bin assignment (MapMan store resource 533)
Identifier: 12.3.3.2
Parent bin: Chromatin organisation > post-translational histone modification > histone phosphorylation

Genes assigned to this bin (10):
LOC100778855 LOC100779382 LOC100783819 LOC100799630 LOC100800125 LOC100800869 LOC100801967 LOC100803733 LOC100807373 LOC100819969
